Organism: Danio rerio

Ligands in cell-cell communication lists:
1. kiss1: listed by ConnectomeDB2025; inferred from the human pair; PMID 24900254
2. npffl: listed by ConnectomeDB2025; inferred from the human pair; PMID 11024015, 11481330, 12242085, 17011599
3. npvf: listed by ConnectomeDB2025; inferred from the human pair; PMID 11481330
4. prlh: listed by ConnectomeDB2025; inferred from the human pair; PMID 23911743
5. qrfp: listed by ConnectomeDB2025; inferred from the human pair; PMID 23911743

Receptor: npffr1l2